Organism: Oryza brachyantha
Source: MapMan bin assignment (PLAZA 5.0)

Genes assigned to this bin (2):
- OB10G24950
- OB10G26770

MapMan bin: Amino acid metabolism > degradation > proline > proline dehydrogenase
Identifier: 4.2.3.1
Parent bin: Amino acid metabolism > degradation > proline
